AGORA2 Lactobacillus camelliae DSM 22697 JCM 13995: Cholesterol metabolism
Organism: Lactobacillus camelliae DSM 22697 JCM 13995
3 reactions and 3 genes.
Reactions are grouped by the subsystem they have in other AGORA2 strains.

1. Dimethylallyltranstransferase (DMATT), EC 2.5.1.1
   Dimethylallyl diphosphate + Isopentenyl diphosphate → Geranyl diphosphate + Diphosphate  (cytoplasm)
   Genes: unknown gene and JCM13995_RS05785 and unknown genes

2. Geranyltranstransferase (GRTT), EC 2.5.1.10
   Geranyl diphosphate + Isopentenyl diphosphate → Farnesyl diphosphate + Diphosphate  (cytoplasm)
   Genes: unknown genes and JCM13995_RS05785 and unknown gene

3. Farnesyltranstransferase (FRTT), EC 2.5.1.29
   Farnesyl diphosphate + Isopentenyl diphosphate → 2-trans,6-trans,10-trans-geranylgeranyl diphosphate(3-) + Diphosphate  (cytoplasm)
   Genes: JCM13995_RS03200 or JCM13995_RS03195

Genes: JCM13995_RS05785, JCM13995_RS03200, JCM13995_RS03195